Phosphonate and phosphinate metabolism - Pomacea canaliculata (golden apple snail)
KEGG pathway pcan00440
Organism: Pomacea canaliculata (golden apple snail) (Eukaryotes > Animals > other Protostomes > Mollusks)
Projected from a reference pathway through KEGG orthologs, so not all of it need apply to this organism.
Class: Metabolism > Metabolism of other amino acids

Reactions
Phosphoenolpyruvate <=> 3-Phosphonopyruvate (R00661, EC 5.4.2.9). Catalysed by phosphoenolpyruvate phosphomutase: 112561240.
3-Phosphonopyruvate => Phosphonoacetaldehyde. 3-Phosphonopyruvate <=> Phosphonoacetaldehyde + CO2 (R04053, EC 4.1.1.82). Catalysed by phosphonopyruvate decarboxylase: 112559357.
2-Aminoethylphosphonate => CMP-2-aminoethylphosphonate. CTP + 2-Aminoethylphosphonate <=> Diphosphate + CMP-2-aminoethylphosphonate (R04247, EC 2.7.7.14). Catalysed by ethanolamine-phosphate cytidylyltransferase: 112574394.
CMP-2-aminoethylphosphonate => Diacylglyceryl-2-aminoethylphosphonate. CMP-2-aminoethylphosphonate + 1,2-Diacyl-sn-glycerol <=> CMP + Diacylglyceryl-2-aminoethylphosphonate (R04920, EC 2.7.8.1). Catalysed by ethanolaminephosphotransferase: 112573300; choline/ethanolamine phosphotransferase: 112560592.
N-Trimethyl-2-aminoethylphosphonate => CMP-N-trimethyl-2-aminoethylphosphonate. CTP + N-Trimethyl-2-aminoethylphosphonate <=> Diphosphate + CMP-N-trimethyl-2-aminoethylphosphonate (R02590, EC 2.7.7.15). Catalysed by choline-phosphate cytidylyltransferase: 112555113.
CMP-N-trimethyl-2-aminoethylphosphonate => Diacylglyceryl-N-trimethyl-2-aminoethylphosphonate. CMP-N-trimethyl-2-aminoethylphosphonate + 1,2-Diacyl-sn-glycerol <=> CMP + Diacylglyceryl-N-trimethyl-2-aminoethylphosphonate (R04922, EC 2.7.8.2). Catalysed by choline/ethanolamine phosphotransferase: 112560592.
